Organism: Asanoa hainanensis. Proteins placed by automatic annotation (unreviewed entries).

Sub-pathway: malonyl-CoA from acetyl-CoA
Step 1 of 1: acetyl-CoA carboxytransferase (EC 2.1.3.15). Genes: accD (SAMN05421812_109111, A0A239NIX3)
  N(6)-carboxybiotinyl-L-lysyl-[protein] + acetyl-CoA = N(6)-biotinyl-L-lysyl-[protein] + malonyl-CoA [RHEA:54728]

Pathway: malonyl-CoA biosynthesis (lipid metabolism) in Asanoa hainanensis.
